Organism: Marchantia polymorpha
Source: MapMan bin assignment (PLAZA 5.0)

Biosynthetic protein (1):
Mapoly0078s0009

Hydoxyethylthiazole kinase (1):
Mapoly0087s0052

MapMan bin: Coenzyme metabolism > thiamine pyrophosphate biosynthesis > thiazole biosynthesis
Identifier: 7.2.2
Parent bin: Coenzyme metabolism > thiamine pyrophosphate biosynthesis
Child terms with annotated genes: Coenzyme metabolism > thiamine pyrophosphate biosynthesis > thiazole biosynthesis > biosynthetic protein (Thi4) (1); Coenzyme metabolism > thiamine pyrophosphate biosynthesis > thiazole biosynthesis > hydoxyethylthiazole kinase (1)
